Solute transport > primary active transport > V-type ATPase complex > peripheral V1 subcomplex > subunit H
Carpinus fangiana, MapMan bin assignment (PLAZA 5.0)

Identifier: 24.1.1.2.8
Parent bin: Solute transport > primary active transport > V-type ATPase complex > peripheral V1 subcomplex

Genes assigned to this bin (2):
- Cfa016067
- Cfa024478
